1,6-anhydro-N-acetylmuramate degradation in Nitrosomonas supralitoralis

Class: Amino-sugar metabolism. Proteins placed by automatic annotation (unreviewed entries).

Member: anhydro-N-acetylmuramic acid kinase (EC 2.7.1.170). Genes: anmK (C7H79_04225, A0A2P7NXN6)
  1,6-anhydro-N-acetyl-beta-muramate + ATP + H2O = N-acetyl-D-muramate 6-phosphate + ADP + H(+) [RHEA:24952]
